Organism: Phenylobacterium kunshanense. Proteins placed by automatic annotation (unreviewed entries).

Other members. Genes: DJ019_17725 (A0A328B851)

Pathway: nitrate reduction (assimilation) (nitrogen metabolism) in Phenylobacterium kunshanense.
